Gluconeogenesis in Dryobates pubescens

Class: Carbohydrate biosynthesis. Proteins placed by automatic annotation (unreviewed entries).

Member: phosphoenolpyruvate carboxykinase (GTP) (EC 4.1.1.32). Genes: N307_09862 (A0A093IRR9)
  oxaloacetate + GTP = phosphoenolpyruvate + GDP + CO2 [RHEA:10388]
  L-seryl-[protein] + GTP = O-phospho-L-seryl-[protein] + GDP + H(+) [RHEA:64020]
Member: fructose-bisphosphatase (EC 3.1.3.11). Genes: N307_11194 (A0A093GGQ7), N307_11193 (A0A093IHB2)
  beta-D-fructose 1,6-bisphosphate + H2O = beta-D-fructose 6-phosphate + phosphate [RHEA:11064]
Member: glucose-6-phosphatase (EC 3.1.3.9). Genes: N307_15042 (A0A093GKX6), N307_07544 (A0A093GLF3)
  D-glucose 6-phosphate + H2O = D-glucose + phosphate [RHEA:16689]
Member: triose-phosphate isomerase (EC 5.3.1.1); methylglyoxal synthase (EC 4.2.3.3). Genes: N307_10680 (A0A093IJ22)
  D-glyceraldehyde 3-phosphate = dihydroxyacetone phosphate [RHEA:18585]
  dihydroxyacetone phosphate = methylglyoxal + phosphate [RHEA:17937]
